UDP-alpha-D-xylose biosynthesis in Desulfomonile tiedjei DSM 6799

Class: Nucleotide-sugar biosynthesis. Proteins placed by automatic annotation (unreviewed entries).

Other members. Genes: Desti_3648 (I4C9Q3)
